Protein homeostasis > proteolysis > metallopeptidase activities > M48 families
Lactuca sativa, MapMan bin assignment (PLAZA 5.0)

Identifier: 19.4.5.5
Parent bin: Protein homeostasis > proteolysis > metallopeptidase activities
Child terms with annotated genes: Protein homeostasis > proteolysis > metallopeptidase activities > M48 families > zinc metalloprotease (PGM48) (1); Protein homeostasis > proteolysis > metallopeptidase activities > M48 families > zinc metalloprotease (STE24) (1); Protein homeostasis > proteolysis > metallopeptidase activities > M48 families > zinc metalloprotease (OMA1) (2)

Protein homeostasis > proteolysis > metallopeptidase activities > M48 families > zinc metalloprotease (PGM48) (1):
- Lsat_1_v5_gn_9_1240

Protein homeostasis > proteolysis > metallopeptidase activities > M48 families > zinc metalloprotease (STE24) (1):
Lsat_1_v5_gn_4_34641

Protein homeostasis > proteolysis > metallopeptidase activities > M48 families > zinc metalloprotease (OMA1) (2):
Lsat_1_v5_gn_8_157341, Lsat_1_v5_gn_8_7961
